Organism: Rhizorhabdus histidinilytica. Proteins placed by automatic annotation (unreviewed entries).

Sub-pathway: (R)-lactate from methylglyoxal
Step 2 of 2: hydroxyacylglutathione hydrolase (EC 3.1.2.6). Genes: gloB (SAMN06295920_105309, A0A1T5DMX8)
  an S-(2-hydroxyacyl)glutathione + H2O = a 2-hydroxy carboxylate + glutathione + H(+) [RHEA:21864]

Pathway: methylglyoxal degradation (secondary metabolite metabolism) in Rhizorhabdus histidinilytica.
